Cytoskeleton organisation > cytoskeleton-plasma membrane-cell wall interface > integrin-like protein (AT14a)
Salvia bowleyana, MapMan bin assignment (PLAZA 5.0)

Identifier: 20.6.1
Parent bin: Cytoskeleton organisation > cytoskeleton-plasma membrane-cell wall interface

Genes assigned to this bin (7):
SalBow1G0930, SalBow1G5021, SalBow3G1146, SalBow4G2581, SalBow5G5572, SalBow5G5721, SalBow8G0128
